Trehalose biosynthesis in Allobosea caraganae

Class: Glycan biosynthesis. Proteins placed by automatic annotation (unreviewed entries).

Member: trehalose-phosphatase (EC 3.1.3.12). Genes: otsB (DWE98_09015, A0A370L865)
  alpha,alpha-trehalose 6-phosphate + H2O = alpha,alpha-trehalose + phosphate [RHEA:23420]
Other members. Genes: treZ (DWE98_19385, A0A370L497)
